Menaquinone biosynthesis in Siminovitchia fortis XLM16

Genome GCF_030123425.1 (Bacilli); 8 of 12 orthologous groups present.

- MenF, Isochorismate synthase (COG1169; EC 5.4.4.2): QNH23_RS01860 (WP_120075166.1, 464 aa)
- MenD, 2-succinyl-5-enolpyruvyl-6-hydroxy-3-cyclohexene-1-carboxylate synthase (COG1165; EC 2.2.1.9): QNH23_RS01865 (WP_120075164.1, 584 aa)
- MenH, 2-succinyl-6-hydroxy-2,4-cyclohexadiene-1-carboxylate synthase (COG0596; EC 4.2.99.20): QNH23_RS01650 (WP_235870397.1, 269 aa), QNH23_RS01870 (WP_120075162.1, 275 aa), QNH23_RS06940 (WP_120073751.1, 251 aa), QNH23_RS11920 (WP_120075555.1, 250 aa), QNH23_RS18330 (WP_120075460.1, 325 aa)
- MenE/FadK, O-succinylbenzoic acid-CoA ligase (COG0318; EC 6.2.1.26): QNH23_RS01880 (WP_120075158.1, 488 aa), QNH23_RS03045 (WP_120075425.1, 563 aa), QNH23_RS09710 (WP_120069171.1, 505 aa), QNH23_RS10980 (WP_120071302.1, 551 aa), QNH23_RS16145 (WP_120073532.1, 517 aa), QNH23_RS18125 (WP_235870289.1, 524 aa)
- MenB, 1,4-dihydroxy-2-naphthoyl-CoA synthase (COG0447; EC 4.1.3.36): QNH23_RS01875 (WP_120075160.1, 272 aa)
- FadM, 1,4-dihydroxy-2-naphthoyl-CoA hydrolase (COG0824; EC 3.1.2.28): QNH23_RS03105 (WP_120075447.1, 150 aa), QNH23_RS07220 (WP_120073641.1, 145 aa), QNH23_RS12850 (WP_120072136.1, 158 aa)
- MenA, 1,4-dihydroxy-2-naphthoate polyprenyltransferase (COG1575; EC 2.5.1.74): QNH23_RS01855 (WP_120075168.1, 308 aa)
- MtnN, Futalosine hydrolase (COG0775; EC 3.2.2.26): QNH23_RS04580 (WP_120068698.1, 231 aa)
Not found in this genome: MenC (COG1441), MqnA (COG1427), Add (COG1816), MqnD (COG2107)
